Organism: Fusarium ambrosium. Proteins placed by automatic annotation (unreviewed entries).

Sub-pathway: L-threonine from L-aspartate
Step 2 of 5: aspartate-semialdehyde dehydrogenase (EC 1.2.1.11). Genes: CDV31_010730 (A0A428TLM9)
  L-aspartate 4-semialdehyde + phosphate + NADP(+) = 4-phospho-L-aspartate + NADPH + H(+) [RHEA:24284]
Step 3 of 5: homoserine dehydrogenase (EC 1.1.1.3). Genes: CDV31_011445 (A0A428TH08)
  L-homoserine + NADP(+) = L-aspartate 4-semialdehyde + NADPH + H(+) [RHEA:15761]
Step 4 of 5: homoserine kinase (EC 2.7.1.39). Genes: CDV31_003626 (A0A428UTF8)
  L-homoserine + ATP = O-phospho-L-homoserine + ADP + H(+) [RHEA:13985]

Pathway: L-threonine biosynthesis (amino-acid biosynthesis) in Fusarium ambrosium.
